Organism: Ananas comosus. Proteins placed by automatic annotation (unreviewed entries).

Sub-pathway: AMP from adenine
Step 1 of 1: adenine phosphoribosyltransferase (EC 2.4.2.7). Genes: LOC109708257 (A0A6P5EPB1), LOC109708833 (A0A6P5ERD5), LOC109725406 (A0A6P5GND5)
  AMP + diphosphate = 5-phospho-alpha-D-ribose 1-diphosphate + adenine [RHEA:16609]

Sub-pathway: AMP from adenosine
Step 1 of 1: adenosine kinase (EC 2.7.1.20). Genes: LOC109714256 (A0A6P5FDS0)
  adenosine + ATP = AMP + ADP + H(+) [RHEA:20824]

Pathway: AMP biosynthesis via salvage pathway (purine metabolism) in Ananas comosus.
